A KEGG organism pathway
Organism: Kitasatospora purpeofusca (Prokaryotes > Bacteria > Actinomycetota > Kitasatospora)
Projected from a reference pathway through KEGG orthologs, so not all of it need apply to this organism.
Only part of this genome's gene assignments is listed here.

## Reactions
- 3-Hydroxy-L-kynurenine => 3-Hydroxyanthranilate. 3-Hydroxy-L-kynurenine + H2O <=> 3-Hydroxyanthranilate + L-Alanine (R02668, EC 3.7.1.3). Catalysed by kynureninase: kynU (ACFCLZ_12355).
- Indole-3-acetaldehyde => Indole-3-acetate. Indole-3-acetaldehyde + NAD+ + H2O <=> Indole-3-acetate + NADH + H+ (R02678, EC 1.2.1.3). Catalysed by aldehyde dehydrogenase (NAD+): ACFCLZ_10960, ACFCLZ_23565, ACFCLZ_31615.
- L-Formylkynurenine => Formylanthranilate. L-Formylkynurenine + H2O <=> Formylanthranilate + L-Alanine (R03936, EC 3.7.1.3). Catalysed by kynureninase: kynU.
- L-Kynurenine => Anthranilate. L-Kynurenine + H2O <=> Anthranilate + L-Alanine (R00987, EC 3.7.1.3). Catalysed by kynureninase: kynU.
- 2-Oxoadipate => Glutaryl-CoA. 2-Oxoadipate + CoA + NAD+ <=> Glutaryl-CoA + CO2 + NADH + H+ (R01933, EC 1.2.1.-). Catalysed by dihydrolipoyl dehydrogenase: lpdA (ACFCLZ_02920), lpdA (ACFCLZ_11680).
- Acetoacetyl-CoA => Acetyl-CoA. 2 Acetyl-CoA <=> CoA + Acetoacetyl-CoA (R00238, EC 2.3.1.9). Catalysed by acetyl-CoA C-acetyltransferase: ACFCLZ_09890.
- 5-Hydroxyindoleacetaldehyde => 5-Hydroxyindoleacetate. 5-Hydroxyindoleacetaldehyde + NAD+ + H2O <=> 5-Hydroxyindoleacetate + H+ + NADH (R04903, EC 1.2.1.3). Catalysed by aldehyde dehydrogenase (NAD+): ACFCLZ_10960, ACFCLZ_23565, ACFCLZ_31615.

Name of this pathway: Tryptophan metabolism - Kitasatospora purpeofusca
KEGG pathway kpur00380
Class: Metabolism > Amino acid metabolism
